# Methane metabolism - Helicovermis profundi
KEGG pathway hprf00680
Organism: Helicovermis profundi (Prokaryotes > Bacteria > Clostridia > Helicovermis)
Genes are placed on KEGG's reference pathway by orthology. The organism may not use every step.
Class: Metabolism > Energy metabolism

Methane is metabolized principally by methanotrophs and methanogens in the global carbon cycle. Methanotrophs consume methane as the only source of carbon, while methanogens produce methane as a metabolic byproduct. Methylotrophs, which are microorganisms that can obtain energy for growth by oxidizing one-carbon compounds, such as methanol and methane, are situated between methanotrophs and methanogens. Methanogens can obtain energy for growth by converting a limited number of substrates to methane under anaerobic conditions. Three types of methanogenic pathways are known: CO2 to methane, methanol to methane, and acetate to methane. Methanogens use 2-mercaptoethanesulfonate (CoM; coenzyme M) as the terminal methyl carrier in methanogenesis and have four enzymes for CoM biosynthesis. Coenzyme B-Coenzyme M heterodisulfide reductase (Hdr), requiring for the final reaction steps of methanogenic pathway, is divided into two types: cytoplasmic HdrABC in most methanogens and membrane-bound HdrED in Methanosarcina species. In methanotrophs and methyltrophs methane is oxidized to form formaldehyde, which is at the diverging point for further oxidation to CO2 for energy source and assimilation for biosynthesis. There are three pathways that convert formaldehyde to C2 or C3 compounds: serine pathway, ribulose monophosphate pathway, and xylulose monophosphate pathway. The first two pathways are found in prokaryotes and the third is found in yeast. As a special case of methylotrophs, various amines can be used as carbon sources in trimethylamine metabolism.

[Formaldehyde assimilation, ribulose monophosphate pathway (module M00345, partly present)]
1. D-Ribulose 5-phosphate + Formaldehyde => D-arabino-Hex-3-ulose 6-phosphate. Reaction R05338. No gene is listed for this step.
2. D-arabino-Hex-3-ulose 6-phosphate => D-Fructose 6-phosphate. Reaction R05339. No gene is listed for this step.
3. D-Fructose 6-phosphate => D-Fructose 1,6-bisphosphate. ATP + D-Fructose 6-phosphate <=> ADP + D-Fructose 1,6-bisphosphate (R00756, EC 2.7.1.11). Catalysed by 6-phosphofructokinase 1: pfkA (HLPR_20750); ATP-dependent phosphofructokinase / diphosphate-dependent phosphofructokinase: HLPR_05430.
4. D-Fructose 1,6-bisphosphate <=> D-Glyceraldehyde 3-phosphate. D-Fructose 1,6-bisphosphate <=> Glycerone phosphate + D-Glyceraldehyde 3-phosphate (R01068, EC 4.1.2.13). Catalysed by fructose-bisphosphate aldolase, class II: fba (HLPR_21650).

[Further reactions]
- Glycine => L-Serine. 5,10-Methylenetetrahydrofolate + Glycine + H2O <=> Tetrahydrofolate + L-Serine (R00945, EC 2.1.2.1). Catalysed by glycine hydroxymethyltransferase: HLPR_14410.
- Hydroxypyruvate => D-Glycerate. D-Glycerate + NAD+ <=> Hydroxypyruvate + NADH + H+ (R01388, EC 1.1.1.29). Catalysed by glycerate dehydrogenase: HLPR_18720.
- 2-Phospho-D-glycerate <=> Phosphoenolpyruvate. 2-Phospho-D-glycerate <=> Phosphoenolpyruvate + H2O (R00658, EC 4.2.1.11). Catalysed by enolase 1/2/3: eno (HLPR_10810).
- Acetate <=> Acetyl phosphate. ATP + Acetate <=> ADP + Acetyl phosphate (R00315, EC 2.7.2.1). Catalysed by acetate kinase: HLPR_17490.
- D-Fructose 1,6-bisphosphate => D-Fructose 6-phosphate. D-Fructose 1,6-bisphosphate + H2O <=> D-Fructose 6-phosphate + Orthophosphate (R00762, EC 3.1.3.11). Catalysed by fructose-1,6-bisphosphatase III: HLPR_27250.
- 3-Phospho-D-glycerate => 3-Phosphonooxypyruvate. 3-Phospho-D-glycerate + NAD+ <=> 3-Phosphonooxypyruvate + NADH + H+ (R01513, EC 1.1.1.95). Catalysed by D-3-phosphoglycerate dehydrogenase / 2-oxoglutarate reductase: HLPR_09570.
- L-Serine => 5,10-Methylenetetrahydromethanopterin. L-Serine + 5,6,7,8-Tetrahydromethanopterin <=> 5,10-Methylenetetrahydromethanopterin + Glycine + H2O (R09099, EC 2.1.2.1). Catalysed by glycine hydroxymethyltransferase: HLPR_14410.
- 2-Phospho-D-glycerate <=> 3-Phospho-D-glycerate (R01518, EC 5.4.2.12). Catalysed by 2,3-bisphosphoglycerate-independent phosphoglycerate mutase: gpmI (HLPR_10800); 2,3-bisphosphoglycerate-independent phosphoglycerate mutase: apgM2 (HLPR_02660).
- Acetyl-CoA => Pyruvate. 2 Reduced ferredoxin + Acetyl-CoA + CO2 + 2 H+ <=> 2 Oxidized ferredoxin + Pyruvate + CoA (R01196, EC 1.2.7.1). Catalysed by pyruvate ferredoxin oxidoreductase alpha subunit: HLPR_01100; pyruvate ferredoxin oxidoreductase beta subunit: porB (HLPR_01090); pyruvate ferredoxin oxidoreductase gamma subunit: porC (HLPR_01120).

[Compounds on the reference map, across all species]
CO2; Pyruvate; Acetyl-CoA; Acetate; Oxaloacetate; Glycine; Glyoxylate; Formate; L-Serine; Formaldehyde; Phosphoenolpyruvate; L-Tyrosine; D-Fructose 6-phosphate; Tetrahydrofolate; Glycerone phosphate; D-Glyceraldehyde 3-phosphate; Methanol; 5,10-Methylenetetrahydrofolate; (S)-Malate; Hydroxypyruvate; Glycerone; 3-Phospho-D-glycerate; D-Ribulose 5-phosphate; Methylamine; Acetyl phosphate; D-Xylulose 5-phosphate; CO; D-Glycerate; 2-Oxoadipate; D-Fructose 1,6-bisphosphate; Tyramine; Dimethylamine; Trimethylamine; Sulfoacetaldehyde; 2-Phospho-D-glycerate; Methanofuran; Coenzyme F420; Formylmethanofuran; O-Phospho-L-serine; S-Formylglutathione; N-Methyl-L-glutamate; Reduced coenzyme F420; Trimethylamine N-oxide; 5,6,7,8-Tetrahydromethanopterin; 5-Formyl-5,6,7,8-tetrahydromethanopterin; Methane; 3-Phosphonooxypyruvate; Coenzyme M; 2-(Methylthio)ethanesulfonate; 5,10-Methenyltetrahydromethanopterin; L-Malyl-CoA; 5,10-Methylenetetrahydromethanopterin; 5-Methyl-5,6,7,8-tetrahydromethanopterin; Coenzyme B; 5-Amino-6-(1-D-ribitylamino)uracil; Coenzyme M 7-mercaptoheptanoylthreonine-phosphate heterodisulfide; 3-Sulfopyruvate; D-arabino-Hex-3-ulose 6-phosphate; (2R)-O-Phospho-3-sulfolactate; (2R)-3-Sulfolactate; S-(Hydroxymethyl)glutathione; (R)-(Homo)2-citrate; 2-Oxopimelate; 2-Oxosuberate; 7-Oxoheptanoic acid; 7-Mercaptoheptanoic acid; 7-Mercaptoheptanoylthreonine; (-)-threo-Iso(homo)2-citrate; (R)-(Homo)3-citrate; (-)-threo-Iso(homo)3-citrate; 5-Methyl-H4SPT; Tetrahydrosarcinapterin; Coenzyme F420-3; Coenzyme F420-1; Coenzyme F420-0; 7,8-Didemethyl-8-hydroxy-5-deazariboflavin; (2S)-Lactyl-2-diphospho-5'-guanosine; (2S)-2-Phospholactate; cis-(Homo)2-aconitate; cis-(Homo)3-aconitate; gamma-Glutamyltyramine; (5-Formylfuran-3-yl)methyl phosphate; [5-(Aminomethyl)furan-3-yl]methyl phosphate; [5-(Aminomethyl)furan-3-yl]methyl diphosphate; (4-{4-[2-(gamma-L-Glutamylamino)ethyl]phenoxymethyl}furan-2-yl)methanamine; 5-Amino-5-(4-hydroxybenzyl)-6-(D-ribitylimino)-5,6-dihydrouracil; Dehydro coenzyme F420-0; Enolpyruvoyl-2-diphospho-5'-guanosine

[Related pathways]
- Glycolysis / Gluconeogenesis; Pentose phosphate pathway; Glycine, serine and threonine metabolism; Lysine biosynthesis; Glyoxylate and dicarboxylate metabolism; Other carbon fixation pathways; Riboflavin metabolism; Folate biosynthesis; Nitrogen metabolism; Sulfur metabolism
